Na+-translocating Fd:NADH oxidoreductase in Desulfarculus baarsii DSM 2075

Genome GCF_000143965.1 (Thermodesulfobacteriota); 6 of 6 orthologous groups present.

- RnfA, Na+-translocating ferredoxin:NAD+ oxidoreductase RNF, RnfA subunit (COG4657; EC 7.2.1.2): DEBA_RS08725 (WP_013258563.1, 195 aa)
- RnfB, Na+-translocating ferredoxin:NAD+ oxidoreductase RNF, RnfB subunit (COG2878; EC 7.2.1.2): DEBA_RS08720 (WP_013258562.1, 695 aa), DEBA_RS11115 (WP_013259033.1, 680 aa), DEBA_RS14140 (WP_013259630.1, 638 aa)
- RnfC, Na+-translocating ferredoxin:NAD+ oxidoreductase  RNF, RnfC subunit (COG4656; EC 7.2.1.2): DEBA_RS08745 (WP_013258567.1, 454 aa), DEBA_RS10645 (WP_013258940.1, 316 aa)
- RnfD, Na+-translocating ferredoxin:NAD+ oxidoreductase  RNF, RnfD subunit (COG4658; EC 7.2.1.2): DEBA_RS08740 (WP_013258566.1, 342 aa)
- RnfE, Na+-translocating ferredoxin:NAD+ oxidoreductase  RNF, RnfE subunit (COG4660; EC 7.2.1.2): DEBA_RS08730 (WP_013258564.1, 212 aa)
- RnfG, Na+-translocating ferredoxin:NAD+ oxidoreductase RNF, RnfG subunit (COG4659; EC 7.2.1.2): DEBA_RS08735 (WP_013258565.1, 191 aa)
